Pathway: Hedgehog signaling pathway - fly - Coccinella septempunctata (seven-spotted ladybird)
KEGG pathway cset04341
Organism: Coccinella septempunctata (seven-spotted ladybird) (Eukaryotes > Animals > Insects > Coleoptera)
Genes are placed on KEGG's reference pathway by orthology. The organism may not use every step.
Class: Environmental Information Processing > Signal transduction

[Interactions and regulation (reference wiring, genes placed by orthology)]
- ptc inhibits smo.
- 123309239 [BOI] binds ptc.
- Su(fu) binds 123312446 [CI].
- cos binds 123312446 [CI], 123314436 [FU], Pka-C1/123312329 [PKA]/123319410 [PKA], CkIalpha group (CkIalpha, gish, 123317065 [CSNK1G], 123316421 [CSNK1E]) and 123310151 [GSK3B].
- 123310151 [GSK3B] activates 123312446 [CI] by phosphorylation.
- CkIalpha group activates 123312446 [CI] by phosphorylation.
- Pka-C1/123312329 [PKA]/123319410 [PKA] activates 123312446 [CI] by phosphorylation.
- Smurf activates ptc.
- 123314436 [FU] inhibits Su(fu).
- 123314436 [FU] activates cos and 123312446 [CI] by phosphorylation.
- Su(fu) inhibits 123312446 [CI].
- cos binds smo.
- CkIalpha group activates smo by phosphorylation.
- Pka-C1/123312329 [PKA]/123319410 [PKA] activates smo by phosphorylation.
- Gprk2 activates smo by phosphorylation.
- The complex of slmb + 123306750 [CUL1] + 123307311 [SKP1] group (123307311 [SKP1], 123309269 [SKP1], 123318395 [SKP1], 123319047 [SKP1], 123319302 [SKP1], 123319409 [SKP1]) + Roc1a ubiquitinates 123312446 [CI].
- 123312446 [CI] represses expression of rdx/123316729 [SPOP], ptc and 123307340 [EN].
- The complex of 123311128 [CUL3] + rdx/123316729 [SPOP] ubiquitinates 123312446 [CI].
- 123312446 [CI] induces expression of rdx/123316729 [SPOP], ptc and 123307340 [EN].

[Genes]
- ptc (123321332): protein patched isoform X1 [K06225]
- smo (123316389): protein smoothened [K06226]
- cos (123310538): kinesin-like protein costa [K06227]
- 123314436: serine/threonine-protein kinase fused-like [K06228; EC 2.7.11.1]
- 123312329: cAMP-dependent protein kinase catalytic subunit alpha-like [K04345; EC 2.7.11.11]
- Pka-C1 (123315259): cAMP-dependent protein kinase catalytic subunit 1 [K04345; EC 2.7.11.11]
- 123319410: cAMP-dependent protein kinase catalytic subunit 1-like [K04345; EC 2.7.11.11]
- CkIalpha (123313350): casein kinase I isoform X1 [K08957; EC 2.7.11.1]
- gish (123322085): casein kinase I [K08958; EC 2.7.11.1]
- 123317065: casein kinase I-like [K08958; EC 2.7.11.1]
- 123316421: casein kinase I isoform X1 [K08960; EC 2.7.11.1]
- 123310151: glycogen synthase kinase-3 beta-like isoform X1 [K03083; EC 2.7.11.26]
- 123312446: transcriptional activator cubitus interruptus isoform X1 [K16799]
- Su(fu) (123318557): suppressor of fused homolog [K06229]
- slmb (123318954): F-box/WD repeat-containing protein 1A [K03362]
- 123306750: cullin-1 [K03347]
- 123307311: S-phase kinase-associated protein 1-like [K03094]
- 123309269: S-phase kinase-associated protein 1 [K03094]
- 123318395: uncharacterized protein LOC123318395 [K03094]
- 123319047: S-phase kinase-associated protein 1-like [K03094]
- 123319302: S-phase kinase-associated protein 1-like [K03094]
- 123319409: S-phase kinase-associated protein 1-like [K03094]
- Roc1a (123309188): RING-box protein 1 [K03868; EC 2.3.2.32]
- 123316729: speckle-type POZ protein B-like isoform X1 [K10523]
- rdx (123319439): speckle-type POZ protein B isoform X1 [K10523]
- 123307340: segmentation polarity homeobox protein engrailed-like isoform X1 [K09319]
- rasp (123307257): protein-cysteine N-palmitoyltransferase Rasp [K24678; EC 2.3.1.-]
- disp (123321431): protein dispatched [K24680]
- 123309239: interference hedgehog-like isoform X1 [K20245]
- Smurf (123316405): E3 ubiquitin-protein ligase SMURF2 [K04678; EC 2.3.2.26]
- Gprk2 (123312937): G protein-coupled receptor kinase 2 [K08291; EC 2.7.11.16]
- 123311128: cullin-3 isoform X1 [K03869]
